RNA processing > organelle machinery > RNA modification > C-to-U RNA editing > PPR-type RNA editing factor activities > RNA editing factor (GRS1/EMP9)
Saccharum spontaneum, MapMan bin assignment (PLAZA 5.0)

Identifier: 16.11.3.3.4.37
Parent bin: RNA processing > organelle machinery > RNA modification > C-to-U RNA editing > PPR-type RNA editing factor activities

Genes assigned to this bin (2):
- Sspon.02G0000120-1A
- Sspon.02G0000120-2D
